A KEGG organism pathway
Organism: Nitrosococcus oceani (Prokaryotes > Bacteria > other Gammaproteobacteria > Nitrosococcus)
Derived from the reference map by orthology, which does not show that the pathway is active here.

## Reactions
* 1-Hydroxymethylnaphthalene => 1-Naphthaldehyde. 1-Hydroxymethylnaphthalene + NAD+ <=> 1-Naphthaldehyde + NADH + H+ (R06917, EC 1.1.1.1). Catalysed by S-(hydroxymethyl)glutathione dehydrogenase / alcohol dehydrogenase: Noc_1394.
* (2-Naphthyl)methanol => 2-Naphthaldehyde. (2-Naphthyl)methanol + NAD+ <=> 2-Naphthaldehyde + NADH + H+ (R06927, EC 1.1.1.1). Catalysed by S-(hydroxymethyl)glutathione dehydrogenase / alcohol dehydrogenase: Noc_1394.

## Compounds on the reference map, across all species
Catechol; Succinyl-CoA; 2,5-Dihydroxybenzoate; Salicylate; Naphthalene; (2-Naphthyl)methanol; 2,3-Dihydroxytoluene; Naphthalene-1,2-diol; 1-Hydroxy-2-naphthoate; cis-1,2-Dihydronaphthalene-1,2-diol; Salicylaldehyde; trans-o-Hydroxybenzylidenepyruvate; 2-Hydroxychromene-2-carboxylate; 4-Methylcatechol; 1-Methylnaphthalene; cis-1,2-Dihydroxy-1,2-dihydro-8-methylnaphthalene; 1,2-Dihydroxy-8-methylnaphthalene; 2-Hydroxy-8-methylchromene-2-carboxylate; 2-Hydroxy-3-methylbenzalpyruvate; 3-Methylsalicylaldehyde; 3-Methylsalicylate; 1-Hydroxymethylnaphthalene; 1-Naphthaldehyde; 1-Naphthoic acid; cis-1,2-Dihydroxy-1,2-dihydro-8-carboxynaphthalene; 1,2-Dihydroxy-8-carboxynaphthalene; 2-Carboxy-2-hydroxy-8-carboxychromene; 2-Hydroxy-3-carboxybenzalpyruvate; 3-Formylsalicylic acid; 2-Hydroxyisophthalic acid; 2-Methylnaphthalene; 2-Naphthaldehyde; 4-Formylsalicylic acid; 2-Naphthoic acid; cis-1,2-Dihydroxy-1,2-dihydro-7-methylnaphthalene; 4-Methylsalicylate; cis-1,2-Dihydroxy-1,2-dihydro-7-hydroxymethylnaphthalene; 1,2-Dihydroxy-7-hydroxymethylnaphthalene; 2-Hydroxy-7-hydroxymethylchromene-2-carboxylate; 2-Hydroxy-4-hydroxymethylbenzalpyruvate; 4-Hydroxymethylsalicylaldehyde; 4-Hydroxymethylsalicylate; 4-Hydroxymethylcatechol; 5,6,7,8-Tetrahydro-2-naphthoic acid; cis-2-Carboxycyclohexyl-acetic acid; Decahydro-2-naphthoic acid; Tetralin; 2-Naphtylmethylsuccinic acid; Naphthyl-2-methyl-succinyl-CoA; Naphthyl-2-methylene-succinyl-CoA; Naphthyl-2-hydroxymethyl-succinyl CoA; Naphthyl-2-oxomethyl-succinyl-CoA; 2-Naphthoyl-CoA; 1,6-Naphthalenedisulfonic acid; 2,6-Naphthalenedisulfonic acid; 1,2-Dihydroxynaphthalene-6-sulfonate; (Z)-4-(2-Hydroxy-5-sulfonatophenyl)-2-oxo-3-butenoate; 5-Sulfosalicylate; 1-Naphthalenesulfonic acid; 2-Naphthalenesulfonic acid

This pathway is Naphthalene degradation - Nitrosococcus oceani.
KEGG pathway noc00626
Class: Metabolism > Xenobiotics biodegradation and metabolism

## Related pathways
* Tyrosine metabolism; Benzoate degradation
